# D-Amino acid metabolism - Parus major (Great Tit)
KEGG pathway pmaj00470
Organism: Parus major (Great Tit) (Eukaryotes > Animals > Birds > Passeriformes)
The steps and any description are KEGG's general ones. This genome's genes are matched to them by orthology.
Class: Metabolism > Metabolism of other amino acids

Reactions
- cis-4-Hydroxy-D-proline => 1-Pyrroline-4-hydroxy-2-carboxylate. cis-4-Hydroxy-D-proline + Oxygen <=> 1-Pyrroline-4-hydroxy-2-carboxylate + Hydrogen peroxide (R04221, EC 1.4.3.3). Catalysed by D-amino-acid oxidase: DAO (107211508).
- D-Ornithine => 5-Amino-2-oxopentanoic acid. D-Ornithine + H2O + Oxygen <=> 5-Amino-2-oxopentanoic acid + Ammonia + Hydrogen peroxide (R02457, EC 1.4.3.3). Catalysed by D-amino-acid oxidase: DAO.
- D-Arginine => 5-Guanidino-2-oxopentanoate. D-Arginine + H2O + Oxygen <=> 5-Guanidino-2-oxopentanoate + Ammonia + Hydrogen peroxide (R02923, EC 1.4.3.3). Catalysed by D-amino-acid oxidase: DAO.
- D-Aspartate => Oxaloacetate. D-Aspartate + H2O + Oxygen <=> Oxaloacetate + Ammonia + Hydrogen peroxide (R00359, EC 1.4.3.1). Catalysed by D-aspartate oxidase: DDO (107201735).
- D-Glutamine => D-Glutamate. D-Glutamine + H2O <=> D-Glutamate + Ammonia (R01579, EC 3.5.1.2). Catalysed by glutaminase: GLS (107207406).
- D-Glutamate => 5-Oxo-D-proline. D-Glutamate <=> 5-Oxo-D-proline + H2O (R01583, EC 4.2.1.48). Catalysed by D-glutamate cyclase: DGLUCY (107205561).
- L-Serine <=> D-Serine (R00589, EC 5.1.1.18). Catalysed by serine racemase: SRR (107212772).
- D-Serine <=> Pyruvate. D-Serine <=> Pyruvate + Ammonia (R00221, EC 4.3.1.18). Catalysed by D-serine ammonia-lyase: 107214912.
- D-Proline => 1-Pyrroline-2-carboxylate. D-Proline + Oxygen <=> 1-Pyrroline-2-carboxylate + Hydrogen peroxide (R02894, EC 1.4.3.3). Catalysed by D-amino-acid oxidase: DAO.
